Glutathione metabolism in Citrobacter youngae ATCC 29220
Subsystem of AGORA2 Citrobacter youngae ATCC 29220, a genome-scale metabolic model of Citrobacter youngae ATCC 29220, version 2.01. It holds 8 reactions and 14 genes.

reaction | equation | compartment | EC | gene rule | PMID
(5-Glutamyl)-peptide:amino-acid 5-glutamyltransferase | L-3-Cyanoalanine + L-glutamate + H+ ⇌ gamma-Glutamyl-beta-cyanoalanine + H2O | cytosol | 2.3.2.2 | 500640.5.peg.336 | -
(5-Glutamyl)-peptide:amino-acid 5-glutamyltransferase | L-3-Cyanoalanine + L-glutamate + 2 H+ → gamma-Glutamyl-3-aminopropiononitrile + CO2 + H2O | cytosol | 2.3.2.2 | 500640.5.peg.336 | -
Alanyl Aminopeptidase (Cys-Gly) | L-cysteinylglycine + H2O → L-cysteine + Glycine | cytosol | 3.4.11.1, 3.4.11.2, 3.4.11.23, 3.4.13.-, 3.4.13.18 | 500640.5.peg.2500 or 500640.5.peg.2592 or 500640.5.peg.2734 or 500640.5.peg.2776 or 500640.5.peg.3334 or (500640.5.peg.3434 and 500640.5.peg.3847) or 500640.5.peg.632 or 500640.5.peg.968 | -
Gamma-Glutamylcysteine Synthetase | ATP + L-cysteine + L-glutamate → ADP + gamma-L-Glutamyl-L-cysteine + H+ + phosphate | cytosol | 6.3.2.2 | 500640.5.peg.4055 | -
Glutathione Synthetase | ATP + gamma-L-Glutamyl-L-cysteine + Glycine → ADP + Reduced glutathione + H+ + phosphate | cytosol | 6.3.2.3 | 500640.5.peg.4346 | -
Glutathione Peroxidase | 2 Reduced glutathione + Hydrogen peroxide → Oxidized glutathione + 2 H2O | cytosol | 1.11.1.9 | 500640.5.peg.1327 | -
glutathione disulfide reductase | 2 Reduced glutathione + NADP+ ⇌ Oxidized glutathione + H+ + NADPH | cytosol | 1.8.1.7 | 500640.5.peg.285 | -
Gamma-glutamyltransferase | L-cysteinylglycine + L-glutamate → Reduced glutathione + H2O | cytosol | 2.3.2.2 | 500640.5.peg.336 | -

Genes: 500640.5.peg.336, 500640.5.peg.2500, 500640.5.peg.2592, 500640.5.peg.2734, 500640.5.peg.2776, 500640.5.peg.3334, 500640.5.peg.3434, 500640.5.peg.3847, 500640.5.peg.632, 500640.5.peg.968, 500640.5.peg.4055, 500640.5.peg.1327, 500640.5.peg.285, 500640.5.peg.4346